Target: Bphl
Organism: Mus musculus (translated from human by orthology)
Evidence: text mining, prediction, high-throughput screens or automatic expansion of pathway diagrams; not curated as such by hand
Identifier: Q8R164
Protein name: Serine hydrolase BPHL

Text-mined or predicted regulation:
- Transcription factors without a cited paper, each regulates transcription of Bphl: Cebpa, Ctcf, E2f4, Ets1, Foxa1, Mitf, Tfap2c [PAZAR, DoRothEA confidence D]; Mbd1, Mybl2, Tgif2 [ReMap, DoRothEA confidence D]